One subsystem of AGORA2 Bacteroides caccae ERR2221357, a genome-scale metabolic model of Bacteroides caccae ERR2221357, version 2.01: 301 reactions (part 2 of 2).

153. Homogalacturonan, 100 galacturonate residues. Assumed to be methylated/ acetylated in every 5th residue. Citrus HG consists of 7... <Preview truncated at 128 characters>
   Homogalacturonan, 100 galacturonate residues. Assumed to be methylated/ acetylated in every 5th residue. Citrus HG consists of 7... <Preview truncated at 128 characters> [extracellular space] <-> Homogalacturonan, 100 galacturonate residues. Assumed to be methylated/ acetylated in every 5th residue. Citrus HG consists of 7... <Preview truncated at 128 characters> [periplasm]

154. proton diffusion extracellular to periplasm
   H+ [extracellular space] <-> H+ [periplasm]

155. L-iduronate diffusion extracellular to periplasm
   L-iduronate [extracellular space] <-> L-iduronate [periplasm]

156. L-isoleucine diffusion extracellular to periplasm
   L-isoleucine [extracellular space] <-> L-isoleucine [periplasm]

157. L-isoleucine reversible transport via proton symport, periplasmatic
   H+ [periplasm] + L-isoleucine [periplasm] <-> H+ [cytosol] + L-isoleucine [cytosol]

158. Inosine diffusion extracellular to periplasm
   Inosine [extracellular space] <-> Inosine [periplasm]

159. Inosine Transport in via Proton Symport, Reversible, periplasmatic
   H+ [periplasm] + Inosine [periplasm] <-> H+ [cytosol] + Inosine [cytosol]

160. Chicory inulin, 30 monosaccharide units (29 fru, 1 glc) on average diffusion extracellular to periplasm
   Chicory inulin [extracellular space] <-> Chicory inulin [periplasm]

161. Isobutyrate, 2-Methylpropanoate diffusion extracellular to periplasm
   Isobutyrate, 2-Methylpropanoate [extracellular space] <-> Isobutyrate, 2-Methylpropanoate [periplasm]

162. Isobutyrate transport via proton symport, periplasmatic
   H+ [periplasm] + Isobutyrate, 2-Methylpropanoate [periplasm] <-> H+ [cytosol] + Isobutyrate, 2-Methylpropanoate [cytosol]

163. Isocaproate diffusion extracellular to periplasm
   Isocaproate [extracellular space] <-> Isocaproate [periplasm]

164. Isocaproate transport via proton symport, periplasmatic
   H+ [periplasm] + Isocaproate [periplasm] <-> H+ [cytosol] + Isocaproate [cytosol]

165. Isovalerate, 3-Methylbutanoate diffusion extracellular to periplasm
   Isovalerate, 3-Methylbutanoate [extracellular space] <-> Isovalerate, 3-Methylbutanoate [periplasm]

166. Isovalerate transport via proton symport, periplasmatic
   H+ [periplasm] + Isovalerate, 3-Methylbutanoate [periplasm] <-> H+ [cytosol] + Isovalerate, 3-Methylbutanoate [cytosol]

167. Kestopentaose (4 fru, 1 glc inulin-type fructo-oligosaccharide) diffusion extracellular to periplasm
   Kestopentaose (4 fru, 1 glc inulin-type fructo-oligosaccharide) [extracellular space] <-> Kestopentaose (4 fru, 1 glc inulin-type fructo-oligosaccharide) [periplasm]

168. Kestotetraose (3 fru, 1 glc inulin-type fructo-oligosaccharide) diffusion extracellular to periplasm
   Kestotetraose (3 fru, 1 glc inulin-type fructo-oligosaccharide) [extracellular space] <-> Kestotetraose (3 fru, 1 glc inulin-type fructo-oligosaccharide) [periplasm]

169. Kestose (2 fru, 1 glc inulin-type fructo-oligosaccharide) diffusion extracellular to periplasm
   Kestose (2 fru, 1 glc inulin-type fructo-oligosaccharide) [extracellular space] <-> Kestose (2 fru, 1 glc inulin-type fructo-oligosaccharide) [periplasm]

170. potassium diffusion extracellular to periplasm
   potassium [extracellular space] <-> potassium [periplasm]

171. potassium transport via uniport reversible (facilitated diffusion), periplasmatic
   potassium [periplasm] <-> potassium [cytosol]

172. potassium proton antiporter irreversible, periplasmatic
   H+ [periplasm] + potassium [cytosol] -> H+ [cytosol] + potassium [periplasm]

173. D-lactate diffusion extracellular to periplasm
   D-lactate [extracellular space] <-> D-lactate [periplasm]

174. D-Lactate Transport via Proton Symport, periplasmatic
   H+ [periplasm] + D-lactate [periplasm] <-> H+ [cytosol] + D-lactate [cytosol]

175. L-lactate diffusion extracellular to periplasm
   L-lactate [extracellular space] <-> L-lactate [periplasm]

176. L-Lactate Reversible Transport via Proton Symport, periplasmatic
   H+ [periplasm] + L-lactate [periplasm] <-> H+ [cytosol] + L-lactate [cytosol]

177. Lactose diffusion extracellular to periplasm
   Lactose [extracellular space] <-> Lactose [periplasm]

178. lactose transport via ABC system (import), periplasmatic
   ATP [cytosol] + H2O [cytosol] + Lactose [periplasm] -> ADP [cytosol] + H+ [cytosol] + Lactose [cytosol] + phosphate [cytosol]

179. L-leucine diffusion extracellular to periplasm
   L-leucine [extracellular space] <-> L-leucine [periplasm]

180. L-leucine reversible transport via proton symport, periplasmatic
   H+ [periplasm] + L-leucine [periplasm] <-> H+ [cytosol] + L-leucine [cytosol]

181. L-lysine diffusion extracellular to periplasm
   L-lysine [extracellular space] <-> L-lysine [periplasm]

182. L-lysine transport out via proton antiport reversible, periplasmatic
   H+ [periplasm] + L-lysine [cytosol] <-> H+ [cytosol] + L-lysine [periplasm]

183. Maltose diffusion extracellular to periplasm
   Maltose [extracellular space] <-> Maltose [periplasm]

184. maltose transport via ABC system, periplasmatic, EC 3.6.3.19
   ATP [cytosol] + H2O [cytosol] + Maltose [periplasm] -> ADP [cytosol] + H+ [cytosol] + Maltose [cytosol] + phosphate [cytosol]

185. mannotriose (beta-1,4) diffusion extracellular to periplasm
   mannotriose (beta-1,4) [extracellular space] <-> mannotriose (beta-1,4) [periplasm]

186. mannotriose transport via ABC transporter, periplasmatic
   ATP [cytosol] + H2O [cytosol] + mannotriose (beta-1,4) [periplasm] -> ADP [cytosol] + H+ [cytosol] + mannotriose (beta-1,4) [cytosol] + phosphate [cytosol]

187. D-Mannose diffusion extracellular to periplasm
   D-Mannose [extracellular space] <-> D-Mannose [periplasm]

188. mannose transport via ABC transporter, periplasmatic
   ATP [cytosol] + H2O [cytosol] + D-Mannose [periplasm] -> ADP [cytosol] + H+ [cytosol] + D-Mannose [cytosol] + phosphate [cytosol]

189. Melibiose diffusion extracellular to periplasm
   Melibiose [extracellular space] <-> Melibiose [periplasm]

190. melibiose transport via ABC system (import), periplasmatic
   ATP [cytosol] + H2O [cytosol] + Melibiose [periplasm] -> ADP [cytosol] + H+ [cytosol] + Melibiose [cytosol] + phosphate [cytosol]

191. methanol diffusion extracellular to periplasm
   methanol [extracellular space] <-> methanol [periplasm]

192. Methanol Diffusion, periplasmatic
   methanol [periplasm] <-> methanol [cytosol]

193. L-methionine diffusion extracellular to periplasm
   L-methionine [extracellular space] <-> L-methionine [periplasm]

194. L-methionine reversible transport via proton symport, periplasmatic
   H+ [periplasm] + L-methionine [periplasm] <-> H+ [cytosol] + L-methionine [cytosol]

195. magnesium diffusion extracellular to periplasm
   magnesium [extracellular space] <-> magnesium [periplasm]

196. magnesium transport via ABC system, periplasmatic
   ATP [cytosol] + H2O [cytosol] + magnesium [periplasm] -> ADP [cytosol] + H+ [cytosol] + magnesium [cytosol] + phosphate [cytosol]

197. magnesium transport in/out via permease (no H+), periplasmatic
   magnesium [cytosol] <-> magnesium [periplasm]

198. Menaquinone Secretion/ Uptake (Menaquinone 8), periplasmatic
   Menaquinone 8 [cytosol] <-> Menaquinone 8 [periplasm]

199. Menaquinone 8 diffusion extracellular to periplasm
   Menaquinone 8 [extracellular space] <-> Menaquinone 8 [periplasm]

200. Mn2+ diffusion extracellular to periplasm
   Mn2+ [extracellular space] <-> Mn2+ [periplasm]

201. manganese transport in via proton symport, periplasmatic
   H+ [periplasm] + Mn2+ [periplasm] -> H+ [cytosol] + Mn2+ [cytosol]

202. Sodium diffusion extracellular to periplasm
   Sodium [extracellular space] <-> Sodium [periplasm]

203. Nicotinic acid transport by proton symport reversible, periplasmatic
   H+ [cytosol] + Nicotinate [cytosol] <-> H+ [periplasm] + Nicotinate [periplasm]

204. Nicotinate diffusion extracellular to periplasm
   Nicotinate [extracellular space] <-> Nicotinate [periplasm]

205. Sodium Proton Antiporter (H:Na Is 1:1), periplasmatic
   H+ [periplasm] + Sodium [cytosol] <-> H+ [cytosol] + Sodium [periplasm]

206. Nicotinamide transport by proton symport reversible, periplasmatic
   H+ [cytosol] + Nicotinamide [cytosol] <-> H+ [periplasm] + Nicotinamide [periplasm]

207. Nicotinamide diffusion extracellular to periplasm
   Nicotinamide [extracellular space] <-> Nicotinamide [periplasm]

208. Transport of Ammonium ion, periplasmatic
   Ammonium [periplasm] <-> Ammonium [cytosol]

209. Ammonium diffusion extracellular to periplasm
   Ammonium [extracellular space] <-> Ammonium [periplasm]

210. O2 transport in via diffusion, periplasmatic
   O2 [periplasm] -> O2 [cytosol]

211. O2 diffusion extracellular to periplasm
   O2 [extracellular space] <-> O2 [periplasm]

212. octadecanoate (n-C18:0) diffusion extracellular to periplasm
   octadecanoate (n-C18:0) [extracellular space] <-> octadecanoate (n-C18:0) [periplasm]

213. Octadecanoate transport via proton symport, periplasmatic
   H+ [periplasm] + octadecanoate (n-C18:0) [periplasm] -> H+ [cytosol] + octadecanoate (n-C18:0) [cytosol]

214. Lead diffusion extracellular to periplasm
   Lead [extracellular space] <-> Lead [periplasm]

215. Lead (Pb+2) ABC transporter, periplasmatic
   ATP [cytosol] + H2O [cytosol] + Lead [cytosol] -> ADP [cytosol] + H+ [cytosol] + Lead [periplasm] + phosphate [cytosol]

216. pectins diffusion extracellular to periplasm
   pectins [extracellular space] <-> pectins [periplasm]

217. Protoheme diffusion extracellular to periplasm
   Protoheme [extracellular space] <-> Protoheme [periplasm]

218. Heme transport via ABC system, periplasmatic
   ATP [cytosol] + H2O [cytosol] + Protoheme [periplasm] -> ADP [cytosol] + H+ [cytosol] + Protoheme [cytosol] + phosphate [cytosol]

219. L-phenylalanine diffusion extracellular to periplasm
   L-phenylalanine [extracellular space] <-> L-phenylalanine [periplasm]

220. L-phenylalanine reversible transport via proton symport, periplasmatic
   H+ [periplasm] + L-phenylalanine [periplasm] <-> H+ [cytosol] + L-phenylalanine [cytosol]

221. phosphate transport via ABC system, periplasmatic
   ATP [cytosol] + H2O [cytosol] + phosphate [periplasm] -> ADP [cytosol] + H+ [cytosol] + 2 phosphate [cytosol]

222. PIt6b irreversible, periplasmatic
   H+ [periplasm] + phosphate [periplasm] -> H+ [cytosol] + phosphate [cytosol]

223. PIt7ir, periplasmatic
   3 Sodium [periplasm] + phosphate [periplasm] -> 3 Sodium [cytosol] + phosphate [cytosol]

224. hydrogenphosphate diffusion extracellular to periplasm
   phosphate [extracellular space] <-> phosphate [periplasm]

225. (R)-Pantothenate diffusion extracellular to periplasm
   (R)-Pantothenate [extracellular space] <-> (R)-Pantothenate [periplasm]

226. Pantothenate transport via ECF transporter, periplasmatic
   ATP [cytosol] + H2O [cytosol] + (R)-Pantothenate [periplasm] -> ADP [cytosol] + H+ [cytosol] + phosphate [cytosol] + (R)-Pantothenate [cytosol]

227. Propionate transport via proton symport reversible, periplasmatic
   H+ [cytosol] + Propionate [cytosol] <-> H+ [periplasm] + Propionate [periplasm]

228. propionate diffusion extracellular to periplasm
   Propionate [extracellular space] <-> Propionate [periplasm]

229. Diphosphate export via proton symport, periplasmatic
   H+ [cytosol] + Diphosphate [cytosol] -> H+ [periplasm] + Diphosphate [periplasm]

230. Diphosphate diffusion extracellular to periplasm
   Diphosphate [extracellular space] <-> Diphosphate [periplasm]

231. L-proline diffusion extracellular to periplasm
   L-proline [extracellular space] <-> L-proline [periplasm]

232. proline transporter, periplasmatic
   Sodium [periplasm] + L-proline [periplasm] <-> Sodium [cytosol] + L-proline [cytosol]

233. Putrescine diffusion extracellular to periplasm
   Putrescine [extracellular space] <-> Putrescine [periplasm]

234. Putrescine-ABC transport, periplasmatic, EC 3.6.3.31
   ATP [cytosol] + H2O [cytosol] + Putrescine [periplasm] -> ADP [cytosol] + H+ [cytosol] + phosphate [cytosol] + Putrescine [cytosol]

235. Pyridoxamine diffusion extracellular to periplasm
   Pyridoxamine [extracellular space] <-> Pyridoxamine [periplasm]

236. Pyridoxamine transport via ECF transporter, periplasmatic
   ATP [cytosol] + H2O [cytosol] + Pyridoxamine [periplasm] -> ADP [cytosol] + H+ [cytosol] + phosphate [cytosol] + Pyridoxamine [cytosol]

237. Pyridoxine diffusion extracellular to periplasm
   Pyridoxine [extracellular space] <-> Pyridoxine [periplasm]

238. Pyridoxine transport via ECF transporter, periplasmatic
   ATP [cytosol] + H2O [cytosol] + Pyridoxine [periplasm] -> ADP [cytosol] + H+ [cytosol] + phosphate [cytosol] + Pyridoxine [cytosol]

239. pyruvate diffusion extracellular to periplasm
   Pyruvate [extracellular space] <-> Pyruvate [periplasm]

240. Raffinose diffusion extracellular to periplasm
   Raffinose [extracellular space] <-> Raffinose [periplasm]

241. raffinose transport via ABC system (import), periplasmatic
   ATP [cytosol] + H2O [cytosol] + Raffinose [periplasm] -> ADP [cytosol] + H+ [cytosol] + phosphate [cytosol] + Raffinose [cytosol]

242. Potato rhamnogalacturonan I transport extracellular to periplasmatic
   Potato rhamnogalacturonan I, MW assumed ~200000, 62 galur, 20 rmn, 12 gal, 3 arab-L, 1 xyl-D (www.megazyme.com, PMID: 16661590) [extracellular space] <-> Potato rhamnogalacturonan I, MW assumed ~200000, 62 galur, 20 rmn, 12 gal, 3 arab-L, 1 xyl-D (www.megazyme.com, PMID: 16661590) [periplasm]

243. Riboflavin diffusion extracellular to periplasm
   Riboflavin [extracellular space] <-> Riboflavin [periplasm]

244. riboflavin transport in via proton symport reversible, periplasmatic
   H+ [periplasm] + Riboflavin [periplasm] <-> H+ [cytosol] + Riboflavin [cytosol]

245. D-ribose diffusion extracellular to periplasm
   D-ribose [extracellular space] <-> D-ribose [periplasm]

246. D-ribose transport via ABC system, periplasmatic, EC 3.6.3.17
   ATP [cytosol] + H2O [cytosol] + D-ribose [periplasm] -> ADP [cytosol] + H+ [cytosol] + phosphate [cytosol] + D-ribose [cytosol]

247. L-Rhamnose diffusion extracellular to periplasm
   L-Rhamnose [extracellular space] <-> L-Rhamnose [periplasm]

248. L-rhamnose transport via proton symport, periplasmatic
   H+ [periplasm] + L-Rhamnose [periplasm] <-> H+ [cytosol] + L-Rhamnose [cytosol]

249. Salicin diffusion extracellular to periplasm
   Salicin [extracellular space] <-> Salicin [periplasm]

250. salicin transport via PEP:Pyr PTS, periplasmatic
   Phosphoenolpyruvate [cytosol] + Salicin [periplasm] -> Pyruvate [cytosol] + Salicin 6-phosphate [cytosol]

251. L-serine diffusion extracellular to periplasm
   L-serine [extracellular space] <-> L-serine [periplasm]

252. L-serine reversible transport via proton symport, periplasmatic
   H+ [periplasm] + L-serine [periplasm] <-> H+ [cytosol] + L-serine [cytosol]

253. protein-linked serine or threonine residue (O-glycosylation site) diffusion extracellular to periplasm
   protein-linked serine or threonine residue (O-glycosylation site) [extracellular space] <-> protein-linked serine or threonine residue (O-glycosylation site) [periplasm]

254. Siroheme diffusion extracellular to periplasm
   Siroheme [extracellular space] <-> Siroheme [periplasm]

255. Siroheme transport via ABC system, periplasmatic
   ATP [cytosol] + H2O [cytosol] + Siroheme [periplasm] -> ADP [cytosol] + H+ [cytosol] + phosphate [cytosol] + Siroheme [cytosol]

256. sulfate diffusion extracellular to periplasm
   sulfate [extracellular space] <-> sulfate [periplasm]

257. sulfate transport in via proton symport, periplasmatic
   H+ [periplasm] + sulfate [periplasm] <-> H+ [cytosol] + sulfate [cytosol]

258. Spermidine diffusion extracellular to periplasm
   Spermidine [extracellular space] <-> Spermidine [periplasm]

259. spermidine transport via ABC system, periplasmatic, EC 3.6.3.31
   ATP [cytosol] + H2O [cytosol] + Spermidine [periplasm] -> ADP [cytosol] + H+ [cytosol] + phosphate [cytosol] + Spermidine [cytosol]

260. sialyl-Tn antigen diffusion extracellular to periplasm
   sialyl-Tn antigen [extracellular space] <-> sialyl-Tn antigen [periplasm]

261. starch, structure 1 (1,6-{7[1,4-Glc], 4[1,4-Glc]}) diffusion extracellular to periplasm
   starch, structure 1 (1,6-{7[1,4-Glc], 4[1,4-Glc]}) [extracellular space] <-> starch, structure 1 (1,6-{7[1,4-Glc], 4[1,4-Glc]}) [periplasm]

262. starch, structure 2 (1,6-{2[1,4-Glc], [1,4-Glc]}) diffusion extracellular to periplasm
   starch, structure 2 (1,6-{2[1,4-Glc], [1,4-Glc]}) [extracellular space] <-> starch, structure 2 (1,6-{2[1,4-Glc], [1,4-Glc]}) [periplasm]

263. Stachyose diffusion extracellular to periplasm
   Stachyose [extracellular space] <-> Stachyose [periplasm]

264. stachyose transport via ABC system (import), periplasmatic
   ATP [cytosol] + H2O [cytosol] + Stachyose [periplasm] -> ADP [cytosol] + H+ [cytosol] + phosphate [cytosol] + Stachyose [cytosol]

265. sialyl-T antigen diffusion extracellular to periplasm
   sialyl-T antigen [extracellular space] <-> sialyl-T antigen [periplasm]

266. Succinate diffusion extracellular to periplasm
   Succinate [extracellular space] <-> Succinate [periplasm]

267. succinate transport via proton symport, periplasmatic
   H+ [periplasm] + Succinate [periplasm] <-> H+ [cytosol] + Succinate [cytosol]

268. Sucrose diffusion extracellular to periplasm
   Sucrose [extracellular space] <-> Sucrose [periplasm]

269. sucrose transport in via proton symport, periplasmatic
   H+ [periplasm] + Sucrose [periplasm] -> H+ [cytosol] + Sucrose [cytosol]

270. Thiamin diffusion extracellular to periplasm
   Thiamin [extracellular space] <-> Thiamin [periplasm]

271. thiamine transport via ABC system, periplasmatic
   ATP [cytosol] + H2O [cytosol] + Thiamin [periplasm] -> ADP [cytosol] + H+ [cytosol] + phosphate [cytosol] + Thiamin [cytosol]

272. L-threonine diffusion extracellular to periplasm
   L-threonine [extracellular space] <-> L-threonine [periplasm]

273. L-threonine reversible transport via proton symport, periplasmatic
   H+ [periplasm] + L-threonine [periplasm] <-> H+ [cytosol] + L-threonine [cytosol]

274. Thymidine diffusion extracellular to periplasm
   Thymidine [extracellular space] <-> Thymidine [periplasm]

275. Thymidine Transport in via Proton Symport Reversible, periplasmatic
   H+ [periplasm] + Thymidine [periplasm] <-> H+ [cytosol] + Thymidine [cytosol]

276. Tn antigen diffusion extracellular to periplasm
   Tn antigen [extracellular space] <-> Tn antigen [periplasm]

277. Trehalose diffusion extracellular to periplasm
   Trehalose [extracellular space] <-> Trehalose [periplasm]

278. trehalose  transport via ABC system, periplasmatic
   ATP [cytosol] + H2O [cytosol] + Trehalose [periplasm] -> ADP [cytosol] + H+ [cytosol] + phosphate [cytosol] + Trehalose [cytosol]

279. L-tryptophan diffusion extracellular to periplasm
   L-tryptophan [extracellular space] <-> L-tryptophan [periplasm]

280. L-tryptophan reversible transport via proton symport, periplasmatic
   H+ [periplasm] + L-tryptophan [periplasm] <-> H+ [cytosol] + L-tryptophan [cytosol]

281. tetradecanoate (n-C14:0) diffusion extracellular to periplasm
   tetradecanoate (n-C14:0) [extracellular space] <-> tetradecanoate (n-C14:0) [periplasm]

282. Tetradecanoate transport via proton symport, periplasmatic
   H+ [periplasm] + tetradecanoate (n-C14:0) [periplasm] -> H+ [cytosol] + tetradecanoate (n-C14:0) [cytosol]

283. L-tyrosine diffusion extracellular to periplasm
   L-tyrosine [extracellular space] <-> L-tyrosine [periplasm]

284. L-tyrosine reversible transport via proton symport, periplasmatic
   H+ [periplasm] + L-tyrosine [periplasm] <-> H+ [cytosol] + L-tyrosine [cytosol]

285. T antigen (core 1) diffusion extracellular to periplasm
   T antigen (core 1) [extracellular space] <-> T antigen (core 1) [periplasm]

286. uracil diffusion extracellular to periplasm
   uracil [extracellular space] <-> uracil [periplasm]

287. uracil transport in via proton symport, periplasmatic
   H+ [periplasm] + uracil [periplasm] -> H+ [cytosol] + uracil [cytosol]

288. Urea diffusion extracellular to periplasm
   Urea [extracellular space] <-> Urea [periplasm]

289. Urea Transport via Facilitate Diffusion, periplasmatic
   Urea [periplasm] <-> Urea [cytosol]

290. Uridine diffusion extracellular to periplasm
   Uridine [extracellular space] <-> Uridine [periplasm]

291. Uridine Transport in via Proton Symport Reversible, periplasmatic
   H+ [periplasm] + Uridine [periplasm] <-> H+ [cytosol] + Uridine [cytosol]

292. L-valine diffusion extracellular to periplasm
   L-valine [extracellular space] <-> L-valine [periplasm]

293. L-valine reversible transport via proton symport, periplasmatic
   H+ [periplasm] + L-valine [periplasm] <-> H+ [cytosol] + L-valine [cytosol]

294. Xanthine diffusion extracellular to periplasm
   Xanthine [extracellular space] <-> Xanthine [periplasm]

295. xanthine transport in via proton symport, periplasmatic
   H+ [periplasm] + Xanthine [periplasm] -> H+ [cytosol] + Xanthine [cytosol]

296. aldehydo-D-xylose diffusion extracellular to periplasm
   aldehydo-D-xylose [extracellular space] <-> aldehydo-D-xylose [periplasm]

297. D-xylose transport via ABC system, periplasmatic
   ATP [cytosol] + H2O [cytosol] + aldehydo-D-xylose [periplasm] -> ADP [cytosol] + H+ [cytosol] + phosphate [cytosol] + aldehydo-D-xylose [cytosol]

298. D-Xylose Reversible Transport, periplasmatic
   aldehydo-D-xylose [periplasm] <-> aldehydo-D-xylose [cytosol]

299. Zinc diffusion extracellular to periplasm
   Zinc [extracellular space] <-> Zinc [periplasm]

300. zinc transport via ABC system, periplasmatic, EC 3.6.3.5
   ATP [cytosol] + H2O [cytosol] + Zinc [periplasm] -> ADP [cytosol] + H+ [cytosol] + phosphate [cytosol] + Zinc [cytosol]

301. Diffusion, periplasmatic
   Pyridoxal 5-phosphate [periplasm] <-> Pyridoxal 5-phosphate [cytosol]

Subsystem: Transport, periplasmatic